Alginate biosynthesis in Phyllobacterium bourgognense

Class: Glycan biosynthesis. Proteins placed by automatic annotation (unreviewed entries).

Other members. Genes: C7476_107171 (A0A368YT59)
